Peptidyl-diphthamide biosynthesis in Plasmodiophora brassicae

Class: Protein modification. Proteins placed by automatic annotation (unreviewed entries).

Member: 2-(3-amino-3-carboxypropyl)histidine synthase (EC 2.5.1.108). Genes: PBRA_009386 (A0A0G4J884)
  L-histidyl-[translation elongation factor 2] + S-adenosyl-L-methionine = 2-[(3S)-amino-3-carboxypropyl]-L-histidyl-[translation elongation factor 2] + S-methyl-5'-thioadenosine + H(+) [RHEA:36783]
Member: diphthine methyl ester synthase (EC 2.1.1.314). Genes: PBRA_006805 (A0A0G4IUC3)
  2-[(3S)-amino-3-carboxypropyl]-L-histidyl-[translation elongation factor 2] + 4 S-adenosyl-L-methionine = diphthine methyl ester-[translation elongation factor 2] + 4 S-adenosyl-L-homocysteine + 3 H(+) [RHEA:42652]
Other members. Genes: PBRA_005762 (A0A0G4IPF2)
